MapMan bin: RNA processing > RNA modification > RNA 5'-end processing > RNA cap hypermethylation > trimethylguanosine synthase (TGS1)
Species: Cucumis sativus
Database: MapMan bin assignment (MapMan store resource 536)
Identifier: 16.2.1.4.1
Parent bin: RNA processing > RNA modification > RNA 5'-end processing > RNA cap hypermethylation

Genes assigned to this bin (1):
- csav3_4g034370
